UDP-alpha-D-glucuronate biosynthesis in Arachidicoccus soli

Class: Nucleotide-sugar biosynthesis. Proteins placed by automatic annotation (unreviewed entries).

Sub-pathway: UDP-alpha-D-glucuronate from UDP-alpha-D-glucose
Step 1 of 1: UDP-glucose 6-dehydrogenase (EC 1.1.1.22). Genes: D6B99_14000 (A0A386HRP4)
  UDP-alpha-D-glucose + 2 NAD(+) + H2O = UDP-alpha-D-glucuronate + 2 NADH + 3 H(+) [RHEA:23596]
